Organism: Epilithonimonas hominis. Proteins placed by automatic annotation (unreviewed entries).

Member: gamma-glutamyltransferase (EC 2.3.2.2); glutathione gamma-glutamate hydrolase (EC 3.4.19.13). Genes: SAMN05421793_10486 (A0A1H6IDK5)
  an N-terminal (5-L-glutamyl)-[peptide] + an alpha-amino acid = 5-L-glutamyl amino acid + an N-terminal L-alpha-aminoacyl-[peptide] [RHEA:23904]
  glutathione + H2O = L-cysteinylglycine + L-glutamate [RHEA:28807]
  an S-substituted glutathione + H2O = an S-substituted L-cysteinylglycine + L-glutamate [RHEA:59468]

Pathway: glutathione metabolism (sulfur metabolism) in Epilithonimonas hominis.
